MapMan bin: Polyamine metabolism > putrescine biosynthesis > plastidial/nuclear pathway
Species: Davidia involucrata
Database: MapMan bin assignment (PLAZA 5.0)
Identifier: 8.1.1
Parent bin: Polyamine metabolism > putrescine biosynthesis
Child terms with annotated genes: Polyamine metabolism > putrescine biosynthesis > plastidial/nuclear pathway > arginine decarboxylase (2); Polyamine metabolism > putrescine biosynthesis > plastidial/nuclear pathway > agmatine iminohydrolase (1); Polyamine metabolism > putrescine biosynthesis > plastidial/nuclear pathway > N-carbamoylputrescine amidohydrolase (1)

Polyamine metabolism > putrescine biosynthesis > plastidial/nuclear pathway > arginine decarboxylase (2):
- Dinv23451
- Dinv41995

Polyamine metabolism > putrescine biosynthesis > plastidial/nuclear pathway > agmatine iminohydrolase (1):
Dinv36841

Polyamine metabolism > putrescine biosynthesis > plastidial/nuclear pathway > N-carbamoylputrescine amidohydrolase (1):
Dinv22835
